ecModel_batch (Yeast-Species-GEMs, ec_Tetrapisispora_blattae_GEM): Meiosis - yeast
Organism: Henningerozyma blattae
5 reactions and 21 genes.

1. adenylate cyclase (r_0147), EC 4.6.1.1
   ATP => 3',5'-cyclic AMP + diphosphate  (cytoplasm)
   Genes: CYR1 [I2H1B4_TETBL]

2. D-fructose transport (r_1134)
   D-fructose [extracellular] + H+ [extracellular] => D-fructose [cytoplasm] + H+ [cytoplasm]
   Genes: Tetrapisispora_blattae@Seq_1400 or HXT15 [YDL245C] or HXT7 [YDR342C] or HXT6 [YDR343C] or HXT3 [YDR345C] or HXT13 [YEL069C] or HXT10 [YFL011W] or HXT4 [YHR092C] or HXT1 [YHR094C] or HXT5 [I2GVJ5_TETBL] or HXT8 [YJL214W] or HXT9 [YJL219W] or HXT16 [YJR158W] or HXT2 [YMR011W] or HXT17 [YNR072W] or HXT11 [YOL156W]

3. D-galactose transport (r_1135)
   D-galactose [extracellular] + H+ [extracellular] => D-galactose [cytoplasm] + H+ [cytoplasm]
   Genes: HXT10 [YFL011W] or HXT9 [YJL219W] or GAL2 [YLR081W] or HXT14 [I2H7G5_TETBL] or HXT11 [YOL156W]

4. D-mannose transport (r_1139)
   D-mannose [extracellular] + H+ [extracellular] => D-mannose [cytoplasm] + H+ [cytoplasm]
   Genes: Tetrapisispora_blattae@Seq_1400 or HXT15 [YDL245C] or HXT7 [YDR342C] or HXT6 [YDR343C] or HXT3 [YDR345C] or HXT13 [YEL069C] or HXT10 [YFL011W] or HXT4 [YHR092C] or HXT1 [YHR094C] or HXT5 [I2GVJ5_TETBL] or HXT8 [YJL214W] or HXT9 [YJL219W] or HXT16 [YJR158W] or HXT2 [YMR011W] or HXT17 [YNR072W] or HXT11 [YOL156W]

5. glucose transport (r_1166)
   D-glucose [extracellular] => D-glucose [cytoplasm]
   Genes: Tetrapisispora_blattae@Seq_1400 or HXT15 [YDL245C] or HXT7 [YDR342C] or HXT6 [YDR343C] or HXT3 [YDR345C] or CIN10 [I2GWT5_TETBL] or HXT13 [YEL069C] or HXT10 [YFL011W] or HXT4 [YHR092C] or HXT1 [YHR094C] or HXT5 [I2GVJ5_TETBL] or HXT8 [YJL214W] or HXT9 [YJL219W] or HXT16 [YJR158W] or MPH3 [YJR160C] or GAL2 [YLR081W] or HXT2 [YMR011W] or HXT17 [YNR072W] or HXT11 [YOL156W]